Ribosome 50S subunit in Candidatus Babela massiliensis 673862

Genome GCF_000513475.1 (Other_Bacteria); 31 of 33 orthologous groups present.

- RplA, Ribosomal protein L1 (COG0081): BABL1_RS02200 (WP_023791834.1, 229 aa)
- RplB, Ribosomal protein L2 (COG0090): BABL1_RS02030 (WP_023791750.1, 272 aa)
- RplC, Ribosomal protein L3 (COG0087): BABL1_RS02045 (WP_023791757.1, 209 aa)
- RplD, Ribosomal protein L4 (COG0088): BABL1_RS02040 (WP_023791755.1, 213 aa)
- RplE, Ribosomal protein L5 (COG0094): BABL1_RS01985 (WP_023791723.1, 188 aa)
- RplF, Ribosomal protein L6P/L9E (COG0097): BABL1_RS01970 (WP_023791717.1, 180 aa)
- RplI, Ribosomal protein L9 (COG0359): BABL1_RS00300 (WP_023790981.1, 148 aa)
- RplJ, Ribosomal protein L10 (COG0244): BABL1_RS02195 (WP_023791831.1, 173 aa)
- RplK, Ribosomal protein L11 (COG0080): BABL1_RS02205 (WP_023791837.1, 141 aa)
- RplL, Ribosomal protein L7/L12 (COG0222): BABL1_RS02190 (WP_023791828.1, 127 aa)
- RplM, Ribosomal protein L13 (COG0102): BABL1_RS02080 (WP_044601261.1, 142 aa)
- RplN, Ribosomal protein L14 (COG0093): BABL1_RS01995 (WP_023791729.1, 124 aa)
- RplO, Ribosomal protein L15 (COG0200): BABL1_RS01955 (WP_023791709.1, 147 aa)
- RplP, Ribosomal protein L16/L10AE (COG0197): BABL1_RS02010 (WP_023791738.1, 142 aa)
- RplQ, Ribosomal protein L17 (COG0203): BABL1_RS01910 (WP_023791682.1, 119 aa)
- RplR, Ribosomal protein L18 (COG0256): BABL1_RS01965 (WP_023791715.1, 117 aa)
- RplS, Ribosomal protein L19 (COG0335): BABL1_RS02115 (WP_044601264.1, 123 aa)
- RplT, Ribosomal protein L20 (COG0292): BABL1_RS00725 (WP_023791154.1, 115 aa)
- RplU, Ribosomal protein L21 (COG0261): BABL1_RS00855 (WP_023791203.1, 112 aa)
- RplV, Ribosomal protein L22 (COG0091): BABL1_RS02020 (WP_023791744.1, 111 aa)
- RplW, Ribosomal protein L23 (COG0089): BABL1_RS02035 (WP_023791753.1, 112 aa)
- RplX, Ribosomal protein L24 (COG0198): BABL1_RS01990 (WP_023791727.1, 102 aa)
- RpmA, Ribosomal protein L27 (COG0211): BABL1_RS03825 (WP_023792638.1, 84 aa)
- RpmB, Ribosomal protein L28 (COG0227): BABL1_RS01165 (WP_023791312.1, 67 aa)
- RpmC, Ribosomal protein L29 (COG0255): BABL1_RS02005 (WP_023791735.1, 66 aa)
- RpmE, Ribosomal protein L31 (COG0254): BABL1_RS04675 (WP_023793000.1, 67 aa), BABL1_RS04685 (WP_023793003.1, 67 aa)
- RpmF, Ribosomal protein L32 (COG0333): BABL1_RS05230 (WP_023791554.1, 91 aa)
- RpmG, Ribosomal protein L33 (COG0267): BABL1_RS02225 (WP_023791845.1, 52 aa)
- RpmH, Ribosomal protein L34 (COG0230): BABL1_RS00890 (WP_023791213.1, 46 aa)
- RpmI, Ribosomal protein L35 (COG0291): BABL1_RS00730 (WP_023791156.1, 64 aa)
- RpmJ, Ribosomal protein L36 (COG0257): BABL1_RS05430 (WP_023791696.1, 38 aa)
Not found in this genome: RplY (COG1825), RpmD (COG1841)
